CTP biosynthesis via salvage pathway in Cordyceps javanica

Class: Pyrimidine metabolism. Proteins placed by automatic annotation (unreviewed entries).

Sub-pathway: CTP from cytidine
Step 1 of 3: uridine/cytidine kinase (EC 2.7.1.48). Genes: IF1G_08280 (A0A545UU31)
  cytidine + ATP = CMP + ADP + H(+) [RHEA:24674]
  uridine + ATP = UMP + ADP + H(+) [RHEA:16825]
